# Glutathione metabolism - Rhizobium binae
KEGG pathway rbq00480
Organism: Rhizobium binae (Prokaryotes > Bacteria > Alphaproteobacteria > Rhizobium)
The steps and any description are KEGG's general ones. This genome's genes are matched to them by orthology.
Class: Metabolism > Metabolism of other amino acids

Reactions:
* 5-Oxoproline => L-Glutamate. ATP + 5-Oxoproline + 2 H2O <=> ADP + Orthophosphate + L-Glutamate (R00251, EC 3.5.2.9). Catalysed by 5-oxoprolinase (ATP-hydrolysing) subunit A: J2J99_12520, J2J99_26720; 5-oxoprolinase (ATP-hydrolysing) subunit C: J2J99_26725.
* Glutathione => Cys-Gly + L-Glutamate. Glutathione + H2O <=> Cys-Gly + L-Glutamate (R00494, EC 3.4.19.13). Catalysed by gamma-glutamyltranspeptidase / glutathione hydrolase: ggt (J2J99_18745), ggt (J2J99_22235), J2J99_30890.
* Glutathione + L-Amino acid => (5-L-Glutamyl)-L-amino acid + Cys-Gly. Glutathione + L-Amino acid <=> Cys-Gly + (5-L-Glutamyl)-L-amino acid (R01262, EC 2.3.2.2). Catalysed by gamma-glutamyltranspeptidase / glutathione hydrolase: ggt, J2J99_30890.
* R-S-Glutathione => R-S-Cysteinylglycine + L-Glutamate. R-S-Glutathione + H2O <=> R-S-Cysteinylglycine + L-Glutamate (R03916, EC 2.3.2.2). Catalysed by gamma-glutamyltranspeptidase / glutathione hydrolase: ggt, J2J99_30890.
* Glutathione <=> Cys-Gly + 5-Oxoproline (R11861, EC 4.3.2.7). Catalysed by glutathione-specific gamma-glutamylcyclotransferase: J2J99_16650, J2J99_20175.

Modules complete in this genome:
* Glutathione biosynthesis, glutamate => glutathione (M00118)
